A KEGG organism pathway
Organism: Pedobacter riviphilus (Prokaryotes > Bacteria > Bacteroidota > Pedobacter)
Genes are placed on KEGG's reference pathway by orthology. The organism may not use every step.

Reaction sequence 1
Step 1: Phosphoenolpyruvate + CO2 => Oxaloacetate. Orthophosphate + Oxaloacetate <=> H2O + Phosphoenolpyruvate + CO2 (R00345, EC 4.1.1.31). Catalysed by phosphoenolpyruvate carboxylase: H9N25_20330.
Step 2: Oxaloacetate => (S)-Malate. (S)-Malate + NAD+ <=> Oxaloacetate + NADH + H+ (R00342, EC 1.1.1.37). Catalysed by malate dehydrogenase: mdh (H9N25_03320).

Reaction sequence 2 (genes listed for only part of it)
Step 1: CO2 + D-Ribulose 1,5-bisphosphate => 3-Phospho-D-glycerate. Reaction R00024. No gene is listed for this step.
Step 2: 3-Phospho-D-glycerate => 3-Phospho-D-glyceroyl phosphate. Reaction R01512. No gene is listed for this step.
Step 3: 3-Phospho-D-glyceroyl phosphate => D-Glyceraldehyde 3-phosphate. D-Glyceraldehyde 3-phosphate + Orthophosphate + NAD+ <=> 3-Phospho-D-glyceroyl phosphate + NADH + H+ (R01061, EC 1.2.1.12). Catalysed by glyceraldehyde 3-phosphate dehydrogenase (phosphorylating): gap (H9N25_02190), gap (H9N25_02525).
Step 4: D-Glyceraldehyde 3-phosphate <=> Glycerone phosphate (R01015, EC 5.3.1.1). Catalysed by triosephosphate isomerase (TIM): H9N25_11310.
Step 5: D-Glyceraldehyde 3-phosphate + Glycerone phosphate => D-Fructose 1,6-bisphosphate. D-Fructose 1,6-bisphosphate <=> Glycerone phosphate + D-Glyceraldehyde 3-phosphate (R01068, EC 4.1.2.13). Catalysed by fructose-bisphosphate aldolase, class II: fbaA (H9N25_12640).
Step 6: D-Fructose 1,6-bisphosphate => D-Fructose 6-phosphate. D-Fructose 1,6-bisphosphate + H2O <=> D-Fructose 6-phosphate + Orthophosphate (R00762, EC 3.1.3.11). Catalysed by fructose-1,6-bisphosphatase I: fbp (H9N25_05560).
Step 7: D-Fructose 6-phosphate + D-Glyceraldehyde 3-phosphate <=> D-Erythrose 4-phosphate + D-Xylulose 5-phosphate (R01067, EC 2.2.1.1). Catalysed by transketolase: H9N25_14750, H9N25_14755.
Step 8: D-Erythrose 4-phosphate + Glycerone phosphate => Sedoheptulose 1,7-bisphosphate. Sedoheptulose 1,7-bisphosphate <=> Glycerone phosphate + D-Erythrose 4-phosphate (R01829, EC 4.1.2.13). Catalysed by fructose-bisphosphate aldolase, class II: fbaA.
Step 9: From the product of step 7: D-Erythrose 4-phosphate + D-Fructose 6-phosphate => Sedoheptulose 7-phosphate + D-Glyceraldehyde 3-phosphate. Sedoheptulose 7-phosphate + D-Glyceraldehyde 3-phosphate <=> D-Erythrose 4-phosphate + D-Fructose 6-phosphate (R08575, EC 2.2.1.2). Catalysed by transaldolase: fsa (H9N25_08705).
Step 10: From the product of step 8: Sedoheptulose 1,7-bisphosphate => Sedoheptulose 7-phosphate. Reaction R01845. No gene is listed for this step.
Step 11: Sedoheptulose 7-phosphate + D-Glyceraldehyde 3-phosphate <=> D-Ribose 5-phosphate + D-Xylulose 5-phosphate (R01641, EC 2.2.1.1). Catalysed by transketolase: H9N25_14750, H9N25_14755.
Step 12: D-Ribose 5-phosphate <=> D-Ribulose 5-phosphate (R01056, EC 5.3.1.6). Catalysed by ribose 5-phosphate isomerase A: rpiA (H9N25_15760); ribose 5-phosphate isomerase B: rpiB (H9N25_17790).
Step 13: From the product of step 11: D-Xylulose 5-phosphate => D-Ribulose 5-phosphate. D-Ribulose 5-phosphate <=> D-Xylulose 5-phosphate (R01529, EC 5.1.3.1). Catalysed by ribulose-phosphate 3-epimerase: H9N25_09755.
Step 14: D-Ribulose 5-phosphate => D-Ribulose 1,5-bisphosphate. Reaction R01523. No gene is listed for this step.

Further reactions
- Oxaloacetate => Phosphoenolpyruvate. ATP + Oxaloacetate <=> ADP + Phosphoenolpyruvate + CO2 (R00341, EC 4.1.1.49). Catalysed by phosphoenolpyruvate carboxykinase (ATP): pckA (H9N25_00475), pckA (H9N25_22415).
- (S)-Malate <=> Pyruvate + CO2. (S)-Malate + NADP+ <=> Pyruvate + CO2 + NADPH + H+ (R00216, EC 1.1.1.40). Catalysed by malate dehydrogenase (oxaloacetate-decarboxylating)(NADP+): H9N25_18340.

This pathway is Carbon fixation in photosynthetic organisms - Pedobacter riviphilus.
KEGG pathway prk00710
Class: Metabolism > Energy metabolism

Modules complete in this genome
- CAM (Crassulacean acid metabolism), dark (M00168)
